Fatty acids biosynthesis in Acetomicrobium mobile DSM 13181

Genome GCF_000266925.1 (Synergistota); 6 of 15 orthologous groups present.

- FabD, Malonyl CoA-acyl carrier protein transacylase (COG0331; EC 2.3.1.39): ANAMO_RS03065 (WP_014806504.1, 317 aa)
- FabH, 3-oxoacyl-[acyl-carrier-protein] synthase III (COG0332; EC 2.3.1.41;EC 2.3.1.180): ANAMO_RS03055 (WP_014806502.1, 332 aa)
- FabG, 3-oxoacyl-[acyl-carrier-protein] reductase (COG1028; EC 1.1.1.100): ANAMO_RS00960 (WP_014806104.1, 244 aa), ANAMO_RS03070 (WP_014806505.1, 248 aa), ANAMO_RS06225 (WP_014807102.1, 272 aa), ANAMO_RS07315 (WP_014807313.1, 260 aa), ANAMO_RS10240 (WP_014807880.1, 263 aa)
- FabA, 3-hydroxymyristoyl/3-hydroxydecanoyl-[acyl carrier protein] dehydratase (COG0764; EC 4.2.1.59): ANAMO_RS01555 (WP_014806209.1, 151 aa)
- FabB, 3-oxoacyl-[acyl-carrier-protein] synthase (COG0304; EC 2.3.1.41): ANAMO_RS03080 (WP_014806507.1, 412 aa)
- AcpP, Acyl carrier protein (COG0236): ANAMO_RS03075 (WP_014806506.1, 83 aa)
Not found in this genome: AccA (COG0825), AccB (COG0511), AccC (COG0439), AccD (COG0777), FabI (COG0623), PaaJ (COG0183), FadB (COG1250), CaiD (COG1024), CaiA (COG1960)
